Target: Trim42
Organism: Mus musculus (translated from human by orthology)
Identifier: Q9D2H5
Protein name: Tripartite motif-containing protein 42

Regulation collected from pathway and interaction resources:
- Binding partners, no direction known: Creb5 [HuRI, IntAct; PMID 32296183]; Emd [HINT, IntAct; PMID 25910212, 25416956]; Hoxa1 [HuRI, IntAct; PMID 25416956, 32296183]; Kctd9 [HuRI, IntAct; PMID 25416956, 32296183]; Klhl38 [HuRI, IntAct; PMID 25416956, 32296183]; Stk16 [HuRI, IntAct; PMID 25416956, 32296183]